# Cell cycle organisation > mitosis and meiosis > metaphase to anaphase transition > Anaphase-Promoting Complex/Cyclosome (APC/C)-dependent ubiquitination > APC/C E3 ubiquitin protein ligase complex > platform subcomplex > component APC5

Organism: Lactuca sativa
Source: MapMan bin assignment (PLAZA 5.0)

Genes assigned to this bin (1):
- Lsat_1_v5_gn_9_29980

Identifier: 13.3.3.1.1.1.3
Parent bin: Cell cycle organisation > mitosis and meiosis > metaphase to anaphase transition > Anaphase-Promoting Complex/Cyclosome (APC/C)-dependent ubiquitination > APC/C E3 ubiquitin protein ligase complex > platform subcomplex
